Thiamine diphosphate biosynthesis in Paraburkholderia sartisoli

Class: Cofactor biosynthesis. Proteins placed by automatic annotation (unreviewed entries).

Sub-pathway: thiamine diphosphate from thiamine phosphate
Step 1 of 1: thiamine-phosphate kinase (EC 2.7.4.16). Genes: thiL (SAMN05192564_102830, A0A1H4DHJ4)
  thiamine phosphate + ATP = thiamine diphosphate + ADP [RHEA:15913]

Not placed at a step:
Member: phosphomethylpyrimidine synthase (EC 4.1.99.17). Genes: thiC (SAMN05192564_1011119, A0A1H4ABG6)
  5-amino-1-(5-phospho-beta-D-ribosyl)imidazole + S-adenosyl-L-methionine = 4-amino-2-methyl-5-(phosphooxymethyl)pyrimidine + CO + 5'-deoxyadenosine + formate + L-methionine + 3 H(+) [RHEA:24840]
Member: thiazole synthase (EC 2.8.1.10). Genes: thiG (SAMN05192564_11061, A0A1H4HMI5)
  [ThiS sulfur-carrier protein]-C-terminal-Gly-aminoethanethioate + 2-iminoacetate + 1-deoxy-D-xylulose 5-phosphate = [ThiS sulfur-carrier protein]-C-terminal Gly-Gly + 2-[(2R,5Z)-2-carboxy-4-methylthiazol-5(2H)-ylidene]ethyl phosphate + 2 H2O + H(+) [RHEA:26297]
Other members. Genes: SAMN05192564_1011335 (A0A1H4AVQ5), SAMN05192564_102442 (A0A1H4CRR1)
